A KEGG organism pathway
Organism: Lachnoclostridium phytofermentans (Prokaryotes > Bacteria > Clostridia > Lachnoclostridium)
Derived from the reference map by orthology, which does not show that the pathway is active here.

## Reactions
* Daidzin => Daidzein. Daidzin + H2O <=> Daidzein + beta-D-Glucose (R13051, EC 3.2.1.21). Catalysed by beta-glucosidase: Cphy_0220, Cphy_0662, Cphy_0699, Cphy_1596, Cphy_3009, Cphy_3329; beta-glucosidase: Cphy_1937.
* Genistin => Genistein. Genistin + H2O <=> Genistein + beta-D-Glucose (R13052, EC 3.2.1.21). Catalysed by beta-glucosidase: Cphy_0220, Cphy_0662, Cphy_0699, Cphy_1596, Cphy_3009, Cphy_3329; beta-glucosidase: Cphy_1937.
* Isoquercitrin => Quercetin. Isoquercitrin + H2O <=> Quercetin + beta-D-Glucose (R13065, EC 3.2.1.21). Catalysed by beta-glucosidase: Cphy_0220, Cphy_0662, Cphy_0699, Cphy_1596, Cphy_3009, Cphy_3329; beta-glucosidase: Cphy_1937.
* Naringenin 7-O-beta-D-glucoside => Naringenin. Naringenin 7-O-beta-D-glucoside + H2O <=> Naringenin + beta-D-Glucose (R13081, EC 3.2.1.21). Catalysed by beta-glucosidase: Cphy_0220, Cphy_0662, Cphy_0699, Cphy_1596, Cphy_3009, Cphy_3329; beta-glucosidase: Cphy_1937.

Name of this pathway: Degradation of flavonoids - Lachnoclostridium phytofermentans
KEGG pathway cpy00946
Class: Metabolism > Biosynthesis of other secondary metabolites
